EMBL GEMs Porphyromonas macacae DSM 20710 JCM 13914: 4 hydroxyphenylacetate catabolism
Organism: Porphyromonas macacae DSM 20710 JCM 13914
3 reactions and 1 gene.
The model file names no subsystems; reactions are grouped by the subsystem or pathway that their identifiers have in BiGG, VMH, KEGG or MetaCyc, so a group may be only a fragment of its pathway.

1. 4 hydroxyphenylacetate 3 monooxygenase FADH2, EC 1.14.14.9
   FADH2 + O2 + 4-Hydroxyphenylacetate -> FAD + H2O + 3-4-Dihydroxyphenylacetate  (cytosol)

2. 3 4 dihydroxyphenylacetate 2 3 dioxygenase, EC 1.13.11.15
   O2 + 3-4-Dihydroxyphenylacetate -> H+ + 2-Hydroxy-5-carboxymethylmuconate-Semialdehyde  (cytosol)

3. 5 carboxy 2 oxohept 3 enedioate decarboxylation
   H+ + 5-Carboxy-2-oxohept-3-enedioate -> CO2 + 2-Hydroxyhepta-2-4-dienedioate  (cytosol)
   Genes: WP_025079362.1